Pathway: Amino sugar and nucleotide sugar metabolism - Lentibacillus amyloliquefaciens
KEGG pathway lao00520
Organism: Lentibacillus amyloliquefaciens (Prokaryotes > Bacteria > Bacilli > Lentibacillus)
Genes are placed on KEGG's reference pathway by orthology. The organism may not use every step.
Class: Metabolism > Glycan biosynthesis and metabolism

UDP-MurNAc biosynthesis, Fru-6P => UDP-MurNAc (module M00995, complete in this genome):
1. D-Fructose 6-phosphate => D-Glucosamine 6-phosphate. L-Glutamine + D-Fructose 6-phosphate <=> L-Glutamate + D-Glucosamine 6-phosphate (R00768, EC 2.6.1.16). Catalysed by glutamine---fructose-6-phosphate transaminase (isomerizing): AOX59_12475.
2. D-Glucosamine 6-phosphate <=> alpha-D-Glucosamine 1-phosphate. alpha-D-Glucosamine 1-phosphate <=> D-Glucosamine 6-phosphate (R02060, EC 5.4.2.10). Catalysed by phosphoglucosamine mutase: AOX59_12490.
3. alpha-D-Glucosamine 1-phosphate => N-Acetyl-alpha-D-glucosamine 1-phosphate. Acetyl-CoA + alpha-D-Glucosamine 1-phosphate <=> CoA + N-Acetyl-alpha-D-glucosamine 1-phosphate (R05332, EC 2.3.1.157). Catalysed by bifunctional UDP-N-acetylglucosamine pyrophosphorylase / glucosamine-1-phosphate N-acetyltransferase: glmU (AOX59_13225).
4. N-Acetyl-alpha-D-glucosamine 1-phosphate => UDP-N-acetyl-alpha-D-glucosamine. UTP + N-Acetyl-alpha-D-glucosamine 1-phosphate <=> Diphosphate + UDP-N-acetyl-alpha-D-glucosamine (R00416, EC 2.7.7.23). Catalysed by bifunctional UDP-N-acetylglucosamine pyrophosphorylase / glucosamine-1-phosphate N-acetyltransferase: glmU.
5. UDP-N-acetyl-alpha-D-glucosamine => UDP-N-acetyl-3-(1-carboxyvinyl)-D-glucosamine. Phosphoenolpyruvate + UDP-N-acetyl-alpha-D-glucosamine <=> UDP-N-acetyl-3-(1-carboxyvinyl)-D-glucosamine + Orthophosphate (R00660, EC 2.5.1.7). Catalysed by UDP-N-acetylglucosamine 1-carboxyvinyltransferase: AOX59_15600, AOX59_15750.
6. UDP-N-acetyl-3-(1-carboxyvinyl)-D-glucosamine => UDP-N-acetylmuramate. UDP-N-acetylmuramate + NAD+ <=> UDP-N-acetyl-3-(1-carboxyvinyl)-D-glucosamine + NADH + H+ (R03191, EC 1.3.1.98). Catalysed by UDP-N-acetylmuramate dehydrogenase: murB (AOX59_11725). Alternatively: UDP-N-acetylmuramate + NADP+ <=> UDP-N-acetyl-3-(1-carboxyvinyl)-D-glucosamine + NADPH + H+ (R03192, EC 1.3.1.98). Catalysed by UDP-N-acetylmuramate dehydrogenase: murB.

UDP-Glc biosynthesis, Glc => UDP-Glc (module M00549, partly present):
1. alpha-D-Glucose => alpha-D-Glucose 6-phosphate. Reaction R01786 or R02189. No gene is listed for this step.
2. alpha-D-Glucose 6-phosphate <=> D-Glucose 1-phosphate. D-Glucose 1-phosphate <=> alpha-D-Glucose 6-phosphate (R00959, EC 5.4.2.2). Catalysed by phosphoglucomutase: AOX59_15400.
3. D-Glucose 1-phosphate <=> UDP-glucose. UTP + D-Glucose 1-phosphate <=> Diphosphate + UDP-glucose (R00289, EC 2.7.7.9). Catalysed by UTP--glucose-1-phosphate uridylyltransferase: AOX59_15895, AOX59_15925.

Further reactions:
- UDP-glucose => UDP-glucuronate. UDP-glucose + H2O + 2 NAD+ <=> UDP-glucuronate + 2 NADH + 2 H+ (R00286, EC 1.1.1.22). Catalysed by UDPglucose 6-dehydrogenase: AOX59_15930.
- D-Fructose 6-phosphate <=> D-Mannose 6-phosphate. D-Mannose 6-phosphate <=> D-Fructose 6-phosphate (R00772, EC 5.3.1.8). Catalysed by mannose-6-phosphate isomerase: AOX59_17025.
- UDP-glucose <=> UDP-alpha-D-galactose (R00291, EC 5.1.3.2). Catalysed by UDP-glucose 4-epimerase: AOX59_12000.
- D-Glucosamine 6-phosphate => D-Fructose 6-phosphate. D-Glucosamine 6-phosphate + H2O <=> D-Fructose 6-phosphate + Ammonia (R00765, EC 3.5.99.6). Catalysed by glucosamine-6-phosphate deaminase: AOX59_18210.
- UDP-N-acetyl-alpha-D-glucosamine <=> UDP-N-acetyl-D-mannosamine (R00420, EC 5.1.3.14). Catalysed by UDP-N-acetylglucosamine 2-epimerase (non-hydrolysing): AOX59_15680.
- N-Acetyl-D-mannosamine 6-phosphate <=> N-Acetyl-D-glucosamine 6-phosphate. N-Acetyl-D-glucosamine 6-phosphate <=> N-Acetyl-D-mannosamine 6-phosphate (R02087, EC 5.1.3.9). Catalysed by N-acylglucosamine-6-phosphate 2-epimerase: AOX59_16135.
- N-Acetyl-D-glucosamine 6-phosphate => D-Glucosamine 6-phosphate. N-Acetyl-D-glucosamine 6-phosphate + H2O <=> D-Glucosamine 6-phosphate + Acetate (R02059, EC 3.5.1.25). Catalysed by N-acetylglucosamine-6-phosphate deacetylase: AOX59_18205.
- N-Acetyl-D-glucosamine => N-Acetyl-D-glucosamine 6-phosphate. Protein N(pi)-phospho-L-histidine + N-Acetyl-D-glucosamine <=> Protein histidine + N-Acetyl-D-glucosamine 6-phosphate (R05199, EC 2.7.1.193). Catalysed by sugar PTS system EIIA component: AOX59_09455; N-acetylglucosamine PTS system EIICBA or EIICB component: AOX59_09440.
- Chitobiose => N-Acetyl-D-glucosamine. Chitobiose + H2O <=> 2 N-Acetyl-D-glucosamine (R00022, EC 3.2.1.52). Catalysed by beta-N-acetylhexosaminidase: AOX59_14480, AOX59_14785, AOX59_16120.
- N-Acetylmuramic acid 6-phosphate <=> N-Acetyl-D-glucosamine 6-phosphate. (R)-Lactate + N-Acetyl-D-glucosamine 6-phosphate <=> N-Acetylmuramic acid 6-phosphate + H2O (R08555, EC 4.2.1.126). Catalysed by N-acetylmuramic acid 6-phosphate etherase: murQ (AOX59_17115), murQ (AOX59_18045).
- N-Acetylmuramate => N-Acetylmuramic acid 6-phosphate. N-Acetylmuramate + Protein N(pi)-phospho-L-histidine <=> N-Acetylmuramic acid 6-phosphate + Protein histidine (R08559, EC 2.7.1.192). Catalysed by sugar PTS system EIIA component: AOX59_09455.
- alpha-D-Glucose 6-phosphate <=> beta-D-Fructose 6-phosphate (R02740, EC 5.3.1.9). Catalysed by glucose-6-phosphate isomerase: AOX59_00595.
- alpha-D-Glucose 6-phosphate <=> D-Fructose 6-phosphate (R13199, EC 5.3.1.9). Catalysed by glucose-6-phosphate isomerase: AOX59_00595.
- UDP-glucose => UDP-6-sulfoquinovose. UDP-glucose + Sulfite <=> UDP-6-sulfoquinovose + H2O (R05775, EC 3.13.1.1). Catalysed by UDP-sulfoquinovose synthase: AOX59_09980.
- 1,4-beta-D-Xylan => D-Xylose. D-Xylose + 1,4-beta-D-Xylan <=> 1,4-beta-D-Xylan + H2O (R01433, EC 3.2.1.37). Catalysed by xylan 1,4-beta-xylosidase: AOX59_16290.
- D-Fructose => D-Fructose 6-phosphate. ATP + D-Fructose <=> ADP + D-Fructose 6-phosphate (R00760, EC 2.7.1.4). Catalysed by fructokinase: AOX59_17010.
- D-Glucose => alpha-D-Glucose 6-phosphate. Protein N(pi)-phospho-L-histidine + D-Glucose <=> Protein histidine + alpha-D-Glucose 6-phosphate (R02738, EC 2.7.1.199). Catalysed by sugar PTS system EIIA component: AOX59_09455.

Other genes on the map:
- AOX59_16140: N-acetylneuraminate lyase [K01639; EC 4.1.3.3]
- AOX59_11995: UDP-N-acetyl glucosamine 2-epimerase [K13019; EC 5.1.3.23]
- AOX59_16060: UDP-N-acetyl-D-galactosamine dehydrogenase [K02474; EC 1.1.1.136, 1.1.1.-]

Modules complete in this genome:
- UDP-GlcNAc biosynthesis, prokaryotes, Fru-6P => UDP-GlcNAc (M00909)
- UDP-MurNAc biosynthesis, Fru-6P => UDP-MurNAc (M00995)
